Glycosphingolipid biosynthesis - ganglio series - Apis cerana (Asiatic honeybee)
KEGG pathway acer00604
Organism: Apis cerana (Asiatic honeybee) (Eukaryotes > Animals > Insects > Hymenoptera)
Derived from the reference map by orthology, which does not show that the pathway is active here.
Class: Metabolism > Glycan biosynthesis and metabolism

Reactions
GM1 => GM2. GM1 + H2O <=> GM2 + D-Galactose (R06010, EC 3.2.1.23). Catalysed by beta-galactosidase: 107999782.
GM2 => GM3. GM2 + H2O <=> GM3 + N-Acetyl-D-galactosamine (R06004, EC 3.2.1.52). Catalysed by hexosaminidase: Hexo1 (107993788), 107992878.

Other genes on the map
108002635: acetyl-coenzyme A transporter 1 isoform X1 [K03372; EC 2.3.1.-]
